One subsystem of EMBL GEMs Hellea balneolensis DSM 19091, a genome-scale metabolic model of Hellea balneolensis DSM 19091: 79 reactions and 37 genes.
The model file names no subsystems; reactions are grouped by the subsystem or pathway that their identifiers have in BiGG, VMH, KEGG or MetaCyc, so a group may be only a fragment of its pathway.

- AMP + ATP ⇌ 2 ADP in the cytosol. Adenylate kinase (EC 2.7.4.3), encoded by WP_084168911.1.
- AMP + GTP ⇌ ADP + GDP in the cytosol. Adentylate kinase (GTP) (EC 2.7.4.4), encoded by WP_084168911.1.
- ATP → CAMP + Diphosphate in the cytosol. Adenylate cyclase (EC 4.6.1.1), no gene assigned.
- CAMP + H2O → AMP + H+ in the cytosol. 3',5'-cyclic-nucleotide phosphodiesterase (EC 3.1.4.53), encoded by WP_026942331.1 or WP_084169058.1.
- AMP + H2O → Adenine + Alpha-D-Ribose 5-phosphate in the cytosol. AMP nucleosidase (EC 3.2.2.4), encoded by WP_084168953.1.
- Adenine + H+ + H2O → Hypoxanthine + Ammonium in the cytosol. Adenine deaminase (EC 3.5.4.2), encoded by WP_026940654.1 or WP_026940716.1.
- H2O + Hypoxanthine + Nicotinamide adenine dinucleotide → H+ + Nicotinamide adenine dinucleotide - reduced + Xanthine in the cytosol. Hypoxanthine dehydrogenase (EC 1.17.1.4), encoded by WP_084168915.1.
- H2O + Nicotinamide adenine dinucleotide + Xanthine → H+ + Nicotinamide adenine dinucleotide - reduced + Urate in the cytosol. Xanthine dehydrogenase (EC 1.17.1.4), encoded by WP_084168915.1.
- 5-Phospho-alpha-D-ribose 1-diphosphate + Xanthine → Diphosphate + Xanthosine 5'-phosphate in the cytosol. Xanthine phosphoribosyltransferase (EC 2.4.2.8), encoded by WP_084168895.1.
- H2O + Xanthosine 5'-phosphate → Phosphate + Xanthosine in the cytosol. 5'-nucleotidase (XMP) (EC 3.1.3.5), encoded by WP_026940889.1.
- H2O + Xanthosine → D-Ribose + Xanthine in the cytosol. Xanthosine hydrolase (EC 3.2.2.1), encoded by WP_026941651.1.
- Hypoxanthine + 5-Phospho-alpha-D-ribose 1-diphosphate → IMP + Diphosphate in the cytosol. Hypoxanthine phosphoribosyltransferase (Hypoxanthine) (EC 2.4.2.8), encoded by WP_084168895.1.
- H2O + IMP → Inosine + Phosphate in the cytosol. 5'-nucleotidase (IMP) (EC 3.1.3.5), encoded by WP_026940889.1.
- H2O + Inosine → Hypoxanthine + D-Ribose in the cytosol. Inosine hydrolase (EC 3.2.2.8), encoded by WP_026941651.1.
- Deoxyinosine + Phosphate ⇌ 2-Deoxy-D-ribose 1-phosphate + Hypoxanthine in the cytosol. Purine-nucleoside phosphorylase (Deoxyinosine) (EC 2.4.2.4), no gene assigned.
- Deoxyuridine + Phosphate ⇌ 2-Deoxy-D-ribose 1-phosphate + Uracil in the cytosol. Deoxyuridine phosphorylase (EC 2.4.2.4), no gene assigned.
- Deoxyadenosine + Phosphate ⇌ 2-Deoxy-D-ribose 1-phosphate + Adenine in the cytosol. Purine-nucleoside phosphorylase (Deoxyadenosine) (EC 2.4.2.1), no gene assigned.
- Adenine + 5-Phospho-alpha-D-ribose 1-diphosphate → AMP + Diphosphate in the cytosol. Adenine phosphoribosyltransferase (EC 2.4.2.8), encoded by WP_026940941.1.
- Phosphate + Uridine ⇌ Alpha-D-Ribose 1-phosphate + Uracil in the cytosol. Pyrimidine-nucleoside phosphorylase (uracil) (EC 2.4.2.3), no gene assigned.
- ATP + H+ + H2O → ITP + Ammonium in the cytosol. ATP amine hydrolysis (spontaneous) (EC 3.5.4.18), spontaneous (no gene).
- AMP + ITP ⇌ ADP + IDP in the cytosol. Adentylate kinase (ITP), encoded by WP_084168911.1.
- H2O + ITP → H+ + IMP + Diphosphate in the cytosol. Nucleoside triphosphate pyrophosphorylase (itp) (EC 3.6.1.8), encoded by WP_026942930.1 or WP_051279401.1.
- Cytosine + H+ + H2O → Ammonium + Uracil in the cytosol. Cytosine deaminase (EC 3.5.4.1), encoded by WP_034387975.1.
- ATP + CMP ⇌ ADP + CDP in the cytosol. Cytidylate kinase (CMP) (EC 2.7.4.25), encoded by WP_026942496.1 or WP_051279703.1.
- ATP + CDP ⇌ ADP + CTP in the cytosol. Nucleoside-diphosphate kinase (ATP:CDP) (EC 2.7.4.6), encoded by WP_026940595.1.
- CTP + H2O → CMP + H+ + Diphosphate in the cytosol. Nucleoside triphosphate pyrophosphorylase (ctp) (EC 3.6.1.8), encoded by WP_026941745.1 or WP_034388928.1 or WP_051279401.1.
- CDP + Reduced thioredoxin → DCDP + H2O + Oxidized thioredoxin in the cytosol. Ribonucleoside-diphosphate reductase (CDP) (EC 1.17.4.1), encoded by WP_026941269.1 or WP_026941727.1 or (WP_026942761.1 and WP_084169065.1).
- ATP + DCMP ⇌ ADP + DCDP in the cytosol. Cytidylate kinase (dCMP) (EC 2.7.4.25), encoded by WP_026942496.1 or WP_051279703.1.
- ATP + DCDP ⇌ ADP + DCTP in the cytosol. Nucleoside-diphosphate kinase (ATP:dCDP) (EC 2.7.4.6), encoded by WP_026940595.1.
- DCTP + H2O → DCMP + H+ + Diphosphate in the cytosol. Nucleoside triphosphate pyrophosphorylase (dctp) (EC 3.6.1.65), encoded by WP_026941745.1 or WP_034388928.1 or WP_051279401.1.
- DCMP + H2O → Deoxycytidine + Phosphate in the cytosol. 5'-nucleotidase (dCMP) (EC 3.1.3.89), encoded by WP_026940889.1.
- 2 GTP → 2 Diphosphate + Cyclic diguanosine monophosphate in the cytosol. Diguanylate cyclase, encoded by WP_026940614.1 or WP_026940981.1 or WP_051279550.1 or WP_084169011.1.
- GTP + H+ + H2O → Ammonium + XTP in the cytosol. GTP amine hydrolysis (spontaneous), spontaneous (no gene).
- H2O + XTP → H+ + Diphosphate + Xanthosine 5'-phosphate in the cytosol. Nucleoside triphosphate pyrophosphorylase (xtp) (EC 3.6.1.66), encoded by WP_026942930.1.
- Guanine + 5-Phospho-alpha-D-ribose 1-diphosphate → GMP + Diphosphate in the cytosol. Guanine phosphoribosyltransferase (EC 2.4.2.8), encoded by WP_084168895.1.
- ATP + GMP ⇌ ADP + GDP in the cytosol. Guanylate kinase (GMP:ATP) (EC 2.7.4.8), encoded by WP_051279125.1.
- GMP + H2O → Guanosine + Phosphate in the cytosol. 5'-nucleotidase (GMP) (EC 3.1.3.5), encoded by WP_026940889.1.
- H2O + 5-Phosphoguanylyl(3->5)guanosine → 2 GMP + H+ in the cytosol. Linear diguanylate phosphodiesterase, no gene assigned.
- ATP + GDP ⇌ ADP + GTP in the cytosol. Nucleoside-diphosphate kinase (ATP:GDP) (EC 2.7.4.6), encoded by WP_026940595.1.
- ATP + UDP ⇌ ADP + UTP in the cytosol. Nucleoside-diphosphate kinase (ATP:UDP) (EC 2.7.4.6), encoded by WP_026940595.1.
- H2O + UTP → H+ + Diphosphate + UMP in the cytosol. Nucleoside triphosphate pyrophosphorylase (utp) (EC 3.6.1.8), encoded by WP_051279401.1.
- H2O + UMP → Phosphate + Uridine in the cytosol. 5'-nucleotidase (UMP) (EC 3.1.3.5), encoded by WP_026940889.1.
- ATP + Uridine → ADP + H+ + UMP in the cytosol. Uridine kinase  ATPUridine (EC 2.7.1.48), encoded by WP_051279531.1.
- ATP + UMP ⇌ ADP + UDP in the cytosol. UMP kinase (EC 2.7.4.4), encoded by WP_026942496.1 or WP_051279703.1.
- GTP + Uridine → GDP + H+ + UMP in the cytosol. Uridine kinase (GTP:Uridine) (EC 2.7.1.48), encoded by WP_051279531.1.
- ATP + H+ + Nicotinate D-ribonucleotide ⇌ Deamino-NAD+ + Diphosphate in the cytosol. Nicotinate-nucleotide adenylyltransferase (EC 2.7.7.18), encoded by WP_034387157.1.
- CMP + H2O → Cytidine + Phosphate in the cytosol. 5'-nucleotidase (CMP) (EC 3.1.3.91), encoded by WP_026940889.1.
- ATP + Cytidine → ADP + CMP + H+ in the cytosol. ATP:cytidine 5'-phosphotransferase (EC 2.7.1.48), encoded by WP_051279531.1.
- Cytidine + GTP → CMP + GDP + H+ in the cytosol. Cytidine kinase (GTP) (EC 2.7.1.48), encoded by WP_051279531.1.
- AMP + H2O → Adenosine + Phosphate in the cytosol. 5'-nucleotidase (AMP) (EC 3.1.3.5), encoded by WP_026940889.1.
- Adenosine + ATP → ADP + AMP + H+ in the cytosol. Adenosine kinase (EC 2.7.1.74), encoded by WP_084168911.1.
- GTP + H2O → GMP + H+ + Diphosphate in the cytosol. Nucleoside triphosphate pyrophosphorylase (gtp) (EC 3.6.1.8), encoded by WP_034388928.1 or WP_051279401.1.
- ATP + H2O → AMP + H+ + Diphosphate in the cytosol. Nucleoside triphosphate pyrophosphorylase (atp) (EC 3.6.1.8), encoded by WP_051279401.1.
- ADP + Reduced thioredoxin → DADP + H2O + Oxidized thioredoxin in the cytosol. Ribonucleoside-diphosphate reductase (ADP) (EC 1.17.4.1), encoded by WP_026941269.1 or WP_026941727.1 or (WP_026942761.1 and WP_084169065.1).
- ATP + DAMP ⇌ ADP + DADP in the cytosol. Deoxyadenylate kinase (EC 2.7.4.3), encoded by WP_026940943.1 or WP_084168911.1.
- ATP + DADP ⇌ ADP + DATP in the cytosol. Nucleoside-diphosphate kinase (ATP:dADP) (EC 2.7.4.6), encoded by WP_026940595.1.
- DATP + H+ + H2O → DITP + Ammonium in the cytosol. DATP amine hydrolysis (spontaneous), spontaneous (no gene).
- DITP + H2O → DIMP + H+ + Diphosphate in the cytosol. Nucleoside triphosphate pyrophosphorylase (ditp) (EC 3.6.1.66), encoded by WP_026942930.1 or WP_051279401.1.
- DIMP + H2O → Deoxyinosine + Phosphate in the cytosol. 5'-nucleotidase (dIMP), encoded by WP_026940889.1.
- DATP + H2O → DAMP + H+ + Diphosphate in the cytosol. Nucleoside triphosphate pyrophosphorylase (datp) (EC 3.6.1.19), encoded by WP_051279401.1.
- DAMP + H2O → Deoxyadenosine + Phosphate in the cytosol. 5'-nucleotidase (dAMP) (EC 3.1.3.89), encoded by WP_026940889.1.
- GDP + Reduced thioredoxin → DGDP + H2O + Oxidized thioredoxin in the cytosol. Ribonucleoside-diphosphate reductase (GDP) (EC 1.17.4.1), encoded by WP_026941269.1 or WP_026941727.1 or (WP_026942761.1 and WP_084169065.1).
- ATP + DGMP ⇌ ADP + DGDP in the cytosol. Deoxyguanylate kinase (dGMP:ATP) (EC 2.7.4.8), encoded by WP_051279125.1.
- ATP + DGDP ⇌ ADP + DGTP in the cytosol. Nucleoside-diphosphate kinase (ATP:dGDP) (EC 2.7.4.6), encoded by WP_026940595.1.
- DGTP + H2O → DGMP + H+ + Diphosphate in the cytosol. Nucleoside triphosphate pyrophosphorylase (dgtp) (EC 3.6.1.19), encoded by WP_034388928.1 or WP_051279401.1.
- DGMP + H2O → Deoxyguanosine + Phosphate in the cytosol. 5'-nucleotidase (dGMP) (EC 3.1.3.89), encoded by WP_026940889.1.
- DGTP + H2O → Deoxyguanosine + Inorganic triphosphate in the cytosol. Nucleoside triphosphate tripolyhydrolase (EC 3.1.5.1), encoded by WP_026940703.1.
- Reduced thioredoxin + UDP → DUDP + H2O + Oxidized thioredoxin in the cytosol. Ribonucleoside-diphosphate reductase (UDP) (EC 1.17.4.1), encoded by WP_026941269.1 or WP_026941727.1 or (WP_026942761.1 and WP_084169065.1).
- ATP + DUDP ⇌ ADP + DUTP in the cytosol. Nucleoside-diphosphate kinase (ATP:dUDP) (EC 2.7.4.6), encoded by WP_026940595.1.
- DUTP + H2O → DUMP + H+ + Diphosphate in the cytosol. DUTP diphosphatase (EC 3.6.1.23), encoded by WP_026941282.1.
- DUMP + H2O → Deoxyuridine + Phosphate in the cytosol. 5'-nucleotidase (dUMP) (EC 3.1.3.89), encoded by WP_026940889.1.
- ATP + Deoxyuridine → ADP + DUMP + H+ in the cytosol. Deoxyuridine kinase (ATP:Deoxyuridine) (EC 2.7.1.21), encoded by WP_026941655.1 or WP_084168897.1.
- DUMP + 5,10-Methylenetetrahydrofolate → 7,8-Dihydrofolate + DTMP in the cytosol. Thymidylate synthase (EC 2.1.1.45), encoded by WP_026941858.1.
- ATP + DTMP ⇌ ADP + DTDP in the cytosol. DTMP kinase (EC 2.7.4.9), encoded by WP_026940665.1.
- ATP + DTDP ⇌ ADP + DTTP in the cytosol. Nucleoside-diphosphate kinase (ATP:dTDP) (EC 2.7.4.6), encoded by WP_026940595.1.
- DTTP + H2O → DTMP + H+ + Diphosphate in the cytosol. Nucleoside triphosphate pyrophosphorylase (dttp) (EC 3.6.1.19), encoded by WP_051279401.1.
- DTMP + H2O → Phosphate + Thymidine in the cytosol. 5'-nucleotidase (dTMP) (EC 3.1.3.89), encoded by WP_026940889.1.
- ATP + Thymidine → ADP + DTMP + H+ in the cytosol. Thymidine kinase (ATP:thymidine) (EC 2.7.1.21), encoded by WP_026941655.1 or WP_084168897.1.
- ATP + DUMP ⇌ ADP + DUDP in the cytosol. Uridylate kinase (dUMP) (EC 2.7.4.9), encoded by WP_026940665.1.

Subsystem: Nucleotide Salvage Pathway